MapMan bin: External stimuli response > salinity > gibberellin-abscisic acid signalling pathways crosstalk > transcription factor (DELLA)
Species: Oryza alta
Database: MapMan bin assignment (PLAZA 5.0)
Identifier: 26.6.2.1
Parent bin: External stimuli response > salinity > gibberellin-abscisic acid signalling pathways crosstalk

Genes assigned to this bin (4):
GWHGAZTO004101 GWHGAZTO026246 GWHGAZTO056431 GWHGAZTO076189
